Lipoprotein biosynthesis (diacylglyceryl transfer) in Pararhodobacter aggregans

Class: Protein modification. Proteins placed by automatic annotation (unreviewed entries).

Member: phosphatidylglycerol--prolipoprotein diacylglyceryl transferase (EC 2.5.1.145). Genes: lgt (DDE23_23620, A0A2T7UJY6)
  L-cysteinyl-[prolipoprotein] + a 1,2-diacyl-sn-glycero-3-phospho-(1'-sn-glycerol) = an S-1,2-diacyl-sn-glyceryl-L-cysteinyl-[prolipoprotein] + sn-glycerol 1-phosphate + H(+) [RHEA:56712]
